Pathway: RNA degradation - Miscanthus floridulus
KEGG pathway mflo03018
Organism: Miscanthus floridulus (Eukaryotes > Plants > Monocots > Grass family)
Derived from the reference map by orthology, which does not show that the pathway is active here.
Class: Genetic Information Processing > Folding, sorting and degradation

The correct processing, quality control and turnover of cellular RNA molecules are critical to many aspects in the expression of genetic information. In eukaryotes, two major pathways of mRNA decay exist and both pathways are initiated by poly(A) shortening of the mRNA. In the 5' to 3' pathway, this is followed by decapping which then permits the 5' to 3' exonucleolytic degradation of transcripts. In the 3' to 5' pathway, the exosome, a large multisubunit complex, plays a key role. The exosome exists in archaeal cells, too. In bacteria, endoribonuclease E, a key enzyme involved in RNA decay and processing, organizes a protein complex called degradosome. RNase E or R interacts with the phosphate-dependent exoribonuclease polynucleotide phosphorylase, DEAD-box helicases, and additional factors in the RNA-degrading complex.

## Interactions and regulation (reference wiring, genes placed by orthology)
136549715 [PABPC] activates 136464706 [CNOT7_8].

## Genes
136450427: ATP-dependent 6-phosphofructokinase 6-like isoform X1 [K00850; EC 2.7.1.11]
136456510: ATP-dependent 6-phosphofructokinase 6-like isoform X1 [K00850; EC 2.7.1.11]
136461579: ATP-dependent 6-phosphofructokinase 6-like isoform X1 [K00850; EC 2.7.1.11]
136478877: ATP-dependent 6-phosphofructokinase 6-like [K00850; EC 2.7.1.11]
136489257: ATP-dependent 6-phosphofructokinase 5, chloroplastic-like [K00850; EC 2.7.1.11]
136493114: ATP-dependent 6-phosphofructokinase 2-like [K00850; EC 2.7.1.11]
136493122: ATP-dependent 6-phosphofructokinase 2-like [K00850; EC 2.7.1.11]
136496857: ATP-dependent 6-phosphofructokinase 2-like [K00850; EC 2.7.1.11]
136501676: ATP-dependent 6-phosphofructokinase 5, chloroplastic-like isoform X1 [K00850; EC 2.7.1.11]
136502326: ATP-dependent 6-phosphofructokinase 5, chloroplastic-like [K00850; EC 2.7.1.11]
136513150: ATP-dependent 6-phosphofructokinase 6-like [K00850; EC 2.7.1.11]
136513218: ATP-dependent 6-phosphofructokinase 6-like [K00850; EC 2.7.1.11]
136516816: ATP-dependent 6-phosphofructokinase 6-like [K00850; EC 2.7.1.11]
136517985: ATP-dependent 6-phosphofructokinase 6-like [K00850; EC 2.7.1.11]
136518009: ATP-dependent 6-phosphofructokinase 6-like [K00850; EC 2.7.1.11]
136520115: ATP-dependent 6-phosphofructokinase 6-like [K00850; EC 2.7.1.11]
136520382: ATP-dependent 6-phosphofructokinase 6-like [K00850; EC 2.7.1.11]
136528204: ATP-dependent 6-phosphofructokinase 7-like [K00850; EC 2.7.1.11]
136539102: ATP-dependent 6-phosphofructokinase 5, chloroplastic-like [K00850; EC 2.7.1.11]
136541951: ATP-dependent 6-phosphofructokinase 5, chloroplastic-like isoform X1 [K00850; EC 2.7.1.11]
136551773: ATP-dependent 6-phosphofructokinase 5, chloroplastic-like [K00850; EC 2.7.1.11]
136463874: polyribonucleotide nucleotidyltransferase 2, mitochondrial-like [K00962; EC 2.7.7.8]
136467300: polyribonucleotide nucleotidyltransferase 2, mitochondrial-like [K00962; EC 2.7.7.8]
136474248: polyribonucleotide nucleotidyltransferase 2, mitochondrial-like isoform X1 [K00962; EC 2.7.7.8]
136474329: polyribonucleotide nucleotidyltransferase 2, mitochondrial-like [K00962; EC 2.7.7.8]
136541477: probable polyribonucleotide nucleotidyltransferase 1, chloroplastic [K00962; EC 2.7.7.8]
136544789: probable polyribonucleotide nucleotidyltransferase 1, chloroplastic isoform X1 [K00962; EC 2.7.7.8]
136549428: probable polyribonucleotide nucleotidyltransferase 1, chloroplastic isoform X1 [K00962; EC 2.7.7.8]
136477157: poly(A)-specific ribonuclease PARN-like [K01148; EC 3.1.13.4]
136490752: poly(A)-specific ribonuclease PARN-like isoform X1 [K01148; EC 3.1.13.4]
136496680: poly(A)-specific ribonuclease PARN-like isoform X1 [K01148; EC 3.1.13.4]
136500918: poly(A)-specific ribonuclease PARN-like [K01148; EC 3.1.13.4]
136506501: enolase 2-like [K01689; EC 4.2.1.11]
136519708: enolase 1-like [K01689; EC 4.2.1.11]
136520247: enolase 1-like [K01689; EC 4.2.1.11]
136520293: enolase 1 [K01689; EC 4.2.1.11]
136527442: enolase 1-like [K01689; EC 4.2.1.11]
136534000: cytosolic enolase 3-like [K01689; EC 4.2.1.11]
136535163: enolase 2 [K01689; EC 4.2.1.11]
136535948: cytosolic enolase 3-like [K01689; EC 4.2.1.11]
136546125: enolase 1, chloroplastic-like [K01689; EC 4.2.1.11]
136551708: enolase 1, chloroplastic-like [K01689; EC 4.2.1.11]
136452677: uncharacterized protein [K03514; EC 2.7.7.19]
136456332: uncharacterized protein [K03514; EC 2.7.7.19]
136456357: uncharacterized protein isoform X1 [K03514; EC 2.7.7.19]
136531012: uncharacterized protein [K03654; EC 5.6.2.4]
136542806: uncharacterized protein [K03654; EC 5.6.2.4]
136550595: uncharacterized protein [K03654; EC 5.6.2.4]
136532282: exosome complex component RRP4 homolog [K03679]
136466440: ruBisCO large subunit-binding protein subunit beta, chloroplastic-like [K04077; EC 5.6.1.7]
136466462: ruBisCO large subunit-binding protein subunit beta, chloroplastic-like [K04077; EC 5.6.1.7]
136487614: chaperonin CPN60-2, mitochondrial-like [K04077; EC 5.6.1.7]
136487687: chaperonin CPN60-2, mitochondrial-like [K04077; EC 5.6.1.7]
136503012: ruBisCO large subunit-binding protein subunit beta, chloroplastic-like [K04077; EC 5.6.1.7]
136511611: chaperonin CPN60-like 2, mitochondrial [K04077; EC 5.6.1.7]
136512020: chaperonin CPN60-like 2, mitochondrial isoform X1 [K04077; EC 5.6.1.7]
136512063: ruBisCO large subunit-binding protein subunit alpha, chloroplastic-like [K04077; EC 5.6.1.7]
136516601: ruBisCO large subunit-binding protein subunit alpha, chloroplastic [K04077; EC 5.6.1.7]
136519552: ruBisCO large subunit-binding protein subunit beta, chloroplastic [K04077; EC 5.6.1.7]
136520804: ruBisCO large subunit-binding protein subunit beta, chloroplastic-like [K04077; EC 5.6.1.7]
136526908: ruBisCO large subunit-binding protein subunit beta, chloroplastic-like [K04077; EC 5.6.1.7]
136526931: ruBisCO large subunit-binding protein subunit beta, chloroplastic-like [K04077; EC 5.6.1.7]
136532407: ruBisCO large subunit-binding protein subunit alpha, chloroplastic-like [K04077; EC 5.6.1.7]
136538980: chaperonin CPN60-2, mitochondrial [K04077; EC 5.6.1.7]
136540269: ruBisCO large subunit-binding protein subunit beta, chloroplastic-like isoform X1 [K04077; EC 5.6.1.7]
136540675: chaperonin CPN60-1, mitochondrial-like [K04077; EC 5.6.1.7]
136551423: ruBisCO large subunit-binding protein subunit alpha-like [K04077; EC 5.6.1.7]
136467967: exosome complex component CSL4 [K07573]
136461544: uncharacterized protein isoform X1 [K10643; EC 2.3.2.27]
136483397: hyphally regulated cell wall protein 3-like isoform X1 [K10643; EC 2.3.2.27]
136486022: uncharacterized protein isoform X1 [K10643; EC 2.3.2.27]
136502889: uncharacterized protein [K10643; EC 2.3.2.27]
136506061: uncharacterized protein isoform X1 [K10643; EC 2.3.2.27]
136508516: uncharacterized protein [K10643; EC 2.3.2.27]
136531951: uncharacterized protein [K10643; EC 2.3.2.27]
136522184: uncharacterized protein isoform X1 [K12580]
136464706: probable CCR4-associated factor 1 homolog 7 [K12581]
136531342: exosome complex exonuclease RRP46 homolog [K12590]
136539053: protein RRP6-like 1 [K12591; EC 3.1.13.-]
136540634: protein RRP6-like 1 [K12591; EC 3.1.13.-]
136451505: DExH-box ATP-dependent RNA helicase DExH10-like isoform X1 [K12598; EC 5.6.2.6]
136461626: DExH-box ATP-dependent RNA helicase DExH10-like [K12598; EC 5.6.2.6]
136527085: DExH-box ATP-dependent RNA helicase DExH9-like [K12598; EC 5.6.2.6]
136528101: DExH-box ATP-dependent RNA helicase DExH9-like [K12598; EC 5.6.2.6]
136466686: DExH-box ATP-dependent RNA helicase DExH11-like isoform X1 [K12599; EC 5.6.2.6]
136475757: DExH-box ATP-dependent RNA helicase DExH11-like isoform X1 [K12599; EC 5.6.2.6]
136475768: DExH-box ATP-dependent RNA helicase DExH11-like isoform X1 [K12599; EC 5.6.2.6]
136535856: tetratricopeptide repeat protein SKI3-like isoform X1 [K12600]
136541362: tetratricopeptide repeat protein SKI3-like isoform X1 [K12600]
136512443: carbon catabolite repressor protein 4 homolog 4-like [K12603; EC 3.1.13.4]
136512902: LOW QUALITY PROTEIN: carbon catabolite repressor protein 4 homolog 4-like [K12603; EC 3.1.13.4]
136515077: carbon catabolite repressor protein 4 homolog 4-like isoform X1 [K12603; EC 3.1.13.4]
136526086: carbon catabolite repressor protein 4 homolog 1-like isoform X1 [K12603; EC 3.1.13.4]
136537209: carbon catabolite repressor protein 4 homolog 1-like [K12603; EC 3.1.13.4]
136450977: uncharacterized protein isoform X1 [K12604]
136549709: uncharacterized protein [K12607]
136467984: ABC transporter I family member 19-like [K12608]
136481724: mRNA-decapping enzyme-like protein [K12611; EC 3.-.-.-]
136523574: mRNA-decapping enzyme subunit 2-like [K12613; EC 3.6.1.62]
136523803: mRNA-decapping enzyme subunit 2-like [K12613; EC 3.6.1.62]
136528174: mRNA-decapping enzyme subunit 2-like isoform X1 [K12613; EC 3.6.1.62]
136528526: mRNA-decapping enzyme subunit 2-like [K12613; EC 3.6.1.62]
136467407: DEAD-box ATP-dependent RNA helicase 8 [K12614; EC 5.6.2.7]
136470397: DEAD-box ATP-dependent RNA helicase 8-like [K12614; EC 5.6.2.7]
136486038: DEAD-box ATP-dependent RNA helicase 12-like [K12614; EC 5.6.2.7]
136486537: DEAD-box ATP-dependent RNA helicase 12 [K12614; EC 5.6.2.7]
136491005: DEAD-box ATP-dependent RNA helicase 6 isoform X1 [K12614; EC 5.6.2.7]
136493270: DEAD-box ATP-dependent RNA helicase 6-like [K12614; EC 5.6.2.7]
136467630: enhancer of mRNA-decapping protein 4-like [K12616]
136534048: enhancer of mRNA-decapping protein 4-like [K12616]
136461506: protein PAT1 homolog [K12617]
136516285: protein PAT1 homolog 1-like [K12617]
136533916: protein PAT1 homolog 1-like [K12617]
136455895: 5'-3' exoribonuclease 3-like [K12619; EC 3.1.13.-]
136477429: sm-like protein LSM2 [K12621]
136455891: U6 snRNA-associated Sm-like protein LSm4 [K12623]
136513781: sm-like protein LSM5 [K12624]
136519068: sm-like protein LSM8 isoform X1 [K12627]
136532845: sm-like protein LSM8 [K12627]
136549715: polyadenylate-binding protein 2-like [K13126]
136450490: LOW QUALITY PROTEIN: DExH-box ATP-dependent RNA helicase DExH6-like [K14442; EC 5.6.2.6]
136456615: DExH-box ATP-dependent RNA helicase DExH6-like [K14442; EC 5.6.2.6]
136456627: DExH-box ATP-dependent RNA helicase DExH6-like [K14442; EC 5.6.2.6]
136461889: DExH-box ATP-dependent RNA helicase DExH3 [K14442; EC 5.6.2.6]
136518274: DExH-box ATP-dependent RNA helicase DExH3-like isoform X1 [K14442; EC 5.6.2.6]
136520881: DExH-box ATP-dependent RNA helicase DExH1-like isoform X1 [K14442; EC 5.6.2.6]
136525314: DExH-box ATP-dependent RNA helicase DExH1-like isoform X1 [K14442; EC 5.6.2.6]
136533495: LOW QUALITY PROTEIN: DExH-box ATP-dependent RNA helicase DExH3-like [K14442; EC 5.6.2.6]
136535748: DExH-box ATP-dependent RNA helicase DExH1-like isoform X1 [K14442; EC 5.6.2.6]
136538051: DExH-box ATP-dependent RNA helicase DExH3-like isoform X1 [K14442; EC 5.6.2.6]
